# Nucleocytoplasmic transport - Durio zibethinus (durian)
KEGG pathway dzi03013
Organism: Durio zibethinus (durian) (Eukaryotes > Plants > Eudicots > Mallow family)
Genes are placed on KEGG's reference pathway by orthology. The organism may not use every step.
Class: Genetic Information Processing > Translation

[Genes]
* 111286654: elongation factor 1-alpha-like [K03231]
* 111293714: elongation factor 1-alpha-like [K03231]
* 111295474: elongation factor 1-alpha-like [K03231]
* 111295620: elongation factor 1-alpha-like [K03231]
* 111295854: elongation factor 1-alpha [K03231]
* 111301212: elongation factor 1-alpha-like [K03231]
* 111310296: elongation factor 1-alpha-like [K03231]
* 111310297: elongation factor 1-alpha [K03231]
* 111311867: elongation factor 1-alpha-like [K03231]
* 111292180: LOW QUALITY PROTEIN: 60S ribosomal export protein NMD3-like [K07562]
* 111316675: 60S ribosomal export protein NMD3-like [K07562]
* 111303250: GTP-binding nuclear protein Ran-3 isoform X1 [K07936]
* 111312194: GTP-binding nuclear protein Ran-3-like [K07936]
* NUA (111276094): nuclear-pore anchor [K09291]
* 111280705: SUMO-conjugating enzyme UBC9 isoform X1 [K10577]
* 111291962: SUMO-conjugating enzyme SCE1-like [K10577]
* 111299969: SUMO-conjugating enzyme SCE1 [K10577]
* 111301497: SUMO-conjugating enzyme UBC9-like isoform X1 [K10577]
* 111317094: SUMO-conjugating enzyme SCE1-like [K10577]
* 111278828: DEAD-box ATP-dependent RNA helicase 56-like isoform X1 [K12812; EC 5.6.2.7]
* 111285929: DEAD-box ATP-dependent RNA helicase 56-like isoform X1 [K12812; EC 5.6.2.7]
* 111299376: DEAD-box ATP-dependent RNA helicase 56-like [K12812; EC 5.6.2.7]
* 111302882: DEAD-box ATP-dependent RNA helicase 56 [K12812; EC 5.6.2.7]
* 111291891: apoptotic chromatin condensation inducer in the nucleus [K12875]
* 111299836: apoptotic chromatin condensation inducer in the nucleus-like [K12875]
* 111316944: apoptotic chromatin condensation inducer in the nucleus-like [K12875]
* 111286300: RNA-binding protein Y14-like [K12876]
* 111301170: RNA-binding protein Y14-like [K12876]
* 111305878: protein mago nashi homolog [K12877]
* 111313730: protein mago nashi homolog 2 [K12877]
* THO1 (111296365): THO complex subunit 1 isoform X1 [K12878]
* THO2 (111318150): THO complex subunit 2 isoform X1 [K12879]
* TEX1 (111301512): THO complex subunit 3 [K12880]
* 111284837: THO complex subunit 4A-like [K12881]
* 111287365: THO complex subunit 4D-like [K12881]
* 111296595: THO complex subunit 4A-like isoform X1 [K12881]
* 111298862: THO complex subunit 4D-like [K12881]
* 111303619: THO complex subunit 4A-like [K12881]
* ABH1 (111284561): nuclear cap-binding protein subunit 1 isoform X1 [K12882]
* 111290913: nuclear cap-binding protein subunit 2-like isoform X1 [K12883]
* 111308456: nuclear cap-binding protein subunit 2-like [K12883]
* 111308458: nuclear cap-binding protein subunit 2-like [K12883]
* 111282168: eukaryotic initiation factor 4A-3-like [K13025; EC 5.6.2.7]
* 111294220: eukaryotic initiation factor 4A-3 [K13025; EC 5.6.2.7]
* 111309233: eukaryotic initiation factor 4A-3-like isoform X1 [K13025; EC 5.6.2.7]
* 111298136: pinin-like [K13114]
* 111308665: pinin-like isoform X1 [K13114]
* 111289277: snurportin-1 [K13151]
* 111284681: serine/arginine repetitive matrix protein 1-like isoform X1 [K13171]
* 111301369: serine/arginine repetitive matrix protein 1-like [K13171]
* 111312603: THO complex subunit 5B-like [K13174]
* 111315434: LOW QUALITY PROTEIN: THO complex subunit 5B-like [K13174]
* 111276907: THO complex subunit 7A-like [K13176]
* 111297070: THO complex subunit 7A-like [K13176]
* 111288028: protein transport protein SEC13 homolog B [K14004]
* 111292063: protein transport protein SEC13 homolog B-like [K14004]
* 111316659: protein transport protein SEC13 homolog B-like [K14004]
* 111277230: exportin-5 [K14289]
* 111276886: protein EXPORTIN 1A isoform X1 [K14290]
* 111295653: protein EXPORTIN 1A-like isoform X1 [K14290]
* 111289573: importin subunit beta-1-like [K14293]
* 111291508: importin subunit beta-1-like [K14293]
* 111295069: importin subunit beta-1-like [K14293]
* 111296115: importin subunit beta-1-like [K14293]
* 111309056: importin subunit beta-1 [K14293]
* 111309073: importin subunit beta-1-like [K14293]
* 111312083: importin subunit beta-1-like [K14293]
* 111282578: partner of Y14 and mago-like [K14294]
* PYM (111308660): partner of Y14 and mago [K14294]
* 111277734: uncharacterized protein LOC111277734 isoform X1 [K14295]
* 111290493: uncharacterized protein LOC111290493 isoform X1 [K14295]
* 111306060: uncharacterized protein LOC111306060 isoform X1 [K14295]
* 111274394: nuclear pore complex protein NUP96-like isoform X1 [K14297]
* 111279602: LOW QUALITY PROTEIN: nuclear pore complex protein NUP98A-like [K14297]
* 111289800: LOW QUALITY PROTEIN: nuclear pore complex protein NUP98A-like [K14297]
* 111308300: nuclear pore complex protein NUP98A-like isoform X1 [K14297]
* 111278791: protein RAE1 [K14298]
* 111281204: protein RAE1-like isoform X1 [K14298]
* 111282014: protein RAE1-like isoform X1 [K14298]
* SEH1H (111291205): protein SEH1 [K14299]
* 111305548: LOW QUALITY PROTEIN: nuclear pore complex protein NUP133-like [K14300]
* 111274717: nuclear pore complex protein NUP107-like [K14301]
* 111281336: nuclear pore complex protein NUP107-like isoform X1 [K14301]
* SAR1 (111275323): nuclear pore complex protein NUP160 isoform X1 [K14303]
* 111284604: nuclear pore complex protein NUP85 [K14304]
* 111284799: nuclear pore complex protein NUP43-like [K14305]
* EMB2766 (111315721): nuclear pore complex protein NUP62 [K14306]
* 111292166: nuclear pore complex protein NUP58-like isoform X1 [K14307]
* 111300010: nuclear pore complex protein NUP58-like [K14307]
* 111317989: nuclear pore complex protein NUP54-like isoform X1 [K14308]
* 111293804: nuclear pore complex protein NUP93A-like isoform X1 [K14309]
* EMB3142 (111284839): nuclear pore complex protein NUP205 isoform X1 [K14310]
* 111282033: uncharacterized protein LOC111282033 [K14311]
* 111287099: nuclear pore complex protein NUP155-like isoform X1 [K14312]
* 111318091: nuclear pore complex protein NUP155-like isoform X1 [K14312]
* 111274556: nuclear pore complex protein NUP35-like [K14313]
* 111280811: nuclear pore complex protein NUP35-like [K14313]
* EMB3012 (111292347): nuclear pore complex protein GP210 isoform X1 [K14314]
* 111283503: uncharacterized protein LOC111283503 isoform X1 [K14315]
* LNO1 (111285118): nuclear pore complex protein NUP214 isoform X1 [K14317]
* MOS7 (111296155): nuclear pore complex protein NUP88 [K14318]
* 111280142: RAN GTPase-activating protein 2-like [K14319]
* 111305194: RAN GTPase-activating protein 1-like [K14319]
* 111307945: RAN GTPase-activating protein 2-like [K14319]
* 111314224: RAN GTPase-activating protein 1-like [K14319]
* 111296184: aladin [K14320]
* 111284716: zinc finger CCCH domain-containing protein 16 isoform X1 [K14321]
* SAP18 (111304650): histone deacetylase complex subunit SAP18 [K14324]
* 111313814: histone deacetylase complex subunit SAP18-like [K14324]
* SR45 (111276032): serine/arginine-rich splicing factor SR45 isoform X1 [K14325]
* 111288794: serine/arginine-rich splicing factor SR45-like [K14325]
* 111298894: serine/arginine-rich splicing factor SR45-like isoform X1 [K14325]
* 111276658: regulator of nonsense transcripts 1 homolog [K14326; EC 5.6.2.5, 5.6.2.3]
* 111289908: regulator of nonsense transcripts 1 homolog [K14326; EC 5.6.2.5, 5.6.2.3]
* 111295511: regulator of nonsense transcripts UPF2-like isoform X1 [K14327]
* 111296484: regulator of nonsense transcripts UPF2-like isoform X1 [K14327]
* 111310275: regulator of nonsense transcripts UPF2-like isoform X1 [K14327]
* 111274140: LOW QUALITY PROTEIN: regulator of nonsense transcripts UPF3-like [K14328]
* 111280794: regulator of nonsense transcripts UPF3-like isoform X1 [K14328]
* 111283217: regulator of nonsense transcripts UPF3-like isoform X1 [K14328]
* 111308575: regulator of nonsense transcripts UPF3-like isoform X1 [K14328]
* 111277360: importin subunit alpha-like [K15042]
* 111277388: importin subunit alpha-4 [K15042]
* 111293623: importin subunit alpha-2-like [K15042]
* 111295473: importin subunit alpha-9 [K15042]
* 111295765: exportin-7-like isoform X1 [K18460]
* 111310450: exportin-7-like isoform X1 [K18460]
* 111294193: DEAD-box ATP-dependent RNA helicase 38-like isoform X1 [K18655; EC 5.6.2.7]
* 111296563: DEAD-box ATP-dependent RNA helicase 38-like [K18655; EC 5.6.2.7]
* 111311789: DEAD-box ATP-dependent RNA helicase 38-like [K18655; EC 5.6.2.7]
* 111282444: protein GLE1-like isoform X1 [K18723]
* 111298071: transportin-1-like [K18752]
* 111312848: transportin-1-like isoform X1 [K18752]
* 111318110: importin-4 isoform X1 [K20221]
* 111277033: importin-5-like [K20222]
* 111284588: importin-5-like isoform X1 [K20222]
* 111296903: importin-5-like [K20222]
* 111301799: importin-5-like [K20222]
* 111302794: importin-5-like isoform X1 [K20222]
* 111279681: importin beta-like SAD2 [K20223]
* 111287083: importin beta-like SAD2 isoform X1 [K20223]
* 111307763: importin beta-like SAD2 isoform X1 [K20223]
* 111281468: importin-9 isoform X1 [K20224]
